(R)-pantothenate biosynthesis in Candidatus Thiothrix singaporensis

Class: Cofactor biosynthesis. Proteins placed by automatic annotation (unreviewed entries).

Sub-pathway: (R)-pantoate from 3-methyl-2-oxobutanoate
Step 2 of 2: 2-dehydropantoate 2-reductase (EC 1.1.1.169). Genes: HZT40_03375 (A0A7L6AP09)
  (R)-pantoate + NADP(+) = 2-dehydropantoate + NADPH + H(+) [RHEA:16233]

Sub-pathway: beta-alanine from L-aspartate
Step 1 of 1: aspartate 1-decarboxylase (EC 4.1.1.11). Genes: panD (HZT40_07860, A0A7L6AR16)
  L-aspartate + H(+) = beta-alanine + CO2 [RHEA:19497]

Sub-pathway: (R)-pantothenate from (R)-pantoate and beta-alanine
Step 1 of 1: pantoate--beta-alanine ligase (AMP-forming) (EC 6.3.2.1). Genes: panC (HZT40_07865, A0A7L6AYX1)
  (R)-pantoate + beta-alanine + ATP = (R)-pantothenate + AMP + diphosphate + H(+) [RHEA:10912]
